A KEGG organism pathway
Organism: Solidesulfovibrio sp. DCME (Prokaryotes > Bacteria > Thermodesulfobacteriota > Solidesulfovibrio)
Projected from a reference pathway through KEGG orthologs, so not all of it need apply to this organism.
Only part of this genome's gene assignments is listed here.

## Reactions
- (2S,4S)-4-Hydroxy-2,3,4,5-tetrahydrodipicolinate => 2,3,4,5-Tetrahydrodipicolinate. 2,3,4,5-Tetrahydrodipicolinate + NAD+ + H2O <=> (2S,4S)-4-Hydroxy-2,3,4,5-tetrahydrodipicolinate + NADH + H+ (R04198, EC 1.17.1.8). Catalysed by 4-hydroxy-tetrahydrodipicolinate reductase: dapB (ACP59X_11455).
- (2S,4S)-4-Hydroxy-2,3,4,5-tetrahydrodipicolinate => 2,3,4,5-Tetrahydrodipicolinate. 2,3,4,5-Tetrahydrodipicolinate + NADP+ + H2O <=> (2S,4S)-4-Hydroxy-2,3,4,5-tetrahydrodipicolinate + NADPH + H+ (R04199, EC 1.17.1.8). Catalysed by 4-hydroxy-tetrahydrodipicolinate reductase: dapB.

The pathway described above: Monobactam biosynthesis - Solidesulfovibrio sp. DCME
KEGG pathway soli00261
Class: Metabolism > Biosynthesis of other secondary metabolites
